CTP biosynthesis via de novo pathway in Eremomyces bilateralis CBS 781.70

Class: Pyrimidine metabolism. Proteins placed by automatic annotation (unreviewed entries).

Sub-pathway: CTP from UDP
Step 2 of 2: CTP synthase (glutamine hydrolyzing) (EC 6.3.4.2). Genes: P152DRAFT_516967 (A0A6G1FTV3)
  UTP + L-glutamine + ATP + H2O = CTP + L-glutamate + ADP + phosphate + 2 H(+) [RHEA:26426]
